Organism: Pseudomonas fluorescens SBW25
Source: PFLU216595Cyc 22.5 (computationally predicted pathway/genome database)

Reactions in order:
1. 4-aminobutanoate + 2-oxoglutarate => succinate semialdehyde + L-glutamate (EC 2.6.1.19)
   enzyme: 4-aminobutyrate transaminase, encoded by gabT (PFLU_RS19725)
2. succinate semialdehyde + H2O + NAD+ => succinate + NADH + 2 H+ (EC 1.2.1.24)
   enzyme: NAD-dependent succinate-semialdehyde dehydrogenase, encoded by PFLU_RS00910, gabD (PFLU_RS09560), gabD (PFLU_RS19740)

Genes (3): gabT, PFLU_RS00910, gabD

The pathway described above is: 4-aminobutanoate degradation I

Identifier: PWY-6535
Synonyms: γ-amino-butyrate shunt; GABA degradation
Pathway class: 4-Aminobutanoate Degradation
Linked pathways: succinate -> TCA cycle I (prokaryotic)
Evidence: computational
